Organism: Shewanella oneidensis MR-1
Source: SONE211586Cyc 22.5 (computationally predicted pathway/genome database)

Reactions in order:
1. ammonium + L-glutamate + ATP => H+ + L-glutamine + ADP + phosphate (EC 6.3.1.2)
   enzyme: glutamine synthetase GlnA, encoded by glnA (SO_4410); located in cytosol
2. H+ + L-glutamine + 2-oxoglutarate + NADPH => 2 L-glutamate + NADP+ (EC 1.4.1.13)
   enzyme: NADPH-dependent glutamate synthase small subunit GltD, encoded by gltD (SO_1324); located in cytosol
   enzyme: NADPH-dependent glutamate synthase large subunit GltB, encoded by gltB (SO_1325); located in cytosol

Genes (3): glnA, gltD, gltB

Pathway name: ammonia assimilation cycle III

Identifier: AMMASSIM-PWY
Synonyms: ammonia assimilation III; GS/GOGAT pathway
Pathway class: Ammonia Assimilation
Sub-pathways: L-glutamate biosynthesis I; L-glutamine biosynthesis I
Evidence: computational
